A KEGG organism pathway
Organism: Campylobacter peloridis (Prokaryotes > Bacteria > Campylobacterota > Campylobacter)
The steps and any description are KEGG's general ones. This genome's genes are matched to them by orthology.

## Genes
* CPEL_0692: short-chain dehydrogenase/reductase [K00076; EC 1.1.1.159]

This pathway is Secondary bile acid biosynthesis - Campylobacter peloridis.
KEGG pathway cpel00121
Class: Metabolism > Lipid metabolism

The secondary bile acids are derived from the primary bile acids by the enzymatic action of intestinal bacteria through the process of deconjugation and dehydroxylation. The secondary bile acids in humans include deoxycholic acid and lithocholic acid, formed from the 7alpha-dehydroxylation of cholic acid and chenodeoxycholic acid, respectively.
